Organism: Albimonas pacifica. Proteins placed by automatic annotation (unreviewed entries).

Sub-pathway: alpha-ribazole from 5,6-dimethylbenzimidazole
Step 1 of 2: nicotinate-nucleotide--dimethylbenzimidazole phosphoribosyltransferase (EC 2.4.2.21). Genes: cobT (SAMN05216258_103337, A0A1I3EEQ2)
  5,6-dimethylbenzimidazole + nicotinate beta-D-ribonucleotide = alpha-ribazole 5'-phosphate + nicotinate + H(+) [RHEA:11196]

Pathway: alpha-ribazole biosynthesis (nucleoside biosynthesis) in Albimonas pacifica.
